Organism: Molossus molossus. Proteins placed by automatic annotation (unreviewed entries).

Sub-pathway: L-seryl-tRNA(Sec) from L-serine and tRNA(Sec)
Step 1 of 1: serine--tRNA ligase (EC 6.1.1.11). Genes: HJG59_016084 (A0A7J8CAT7), HJG59_016085 (A0A7J8CTS0)
  tRNA(Ser) + L-serine + ATP = L-seryl-tRNA(Ser) + AMP + diphosphate + H(+) [RHEA:12292]
  tRNA(Sec) + L-serine + ATP = L-seryl-tRNA(Sec) + AMP + diphosphate + H(+) [RHEA:42580]
Step 1 of 1: serine--tRNA ligase (EC 6.1.1.11). Genes: HJG59_016085 (A0A7J8CU52)
  tRNA(Sec) + L-serine + ATP = L-seryl-tRNA(Sec) + AMP + diphosphate + H(+) [RHEA:42580]
  tRNA(Ser) + L-serine + ATP = L-seryl-tRNA(Ser) + AMP + diphosphate + H(+) [RHEA:12292]

Sub-pathway: selenocysteinyl-tRNA(Sec) from L-seryl-tRNA(Sec) (archaeal/eukaryal route)
Step 2 of 2: O-phospho-L-seryl-tRNA(Sec):L-selenocysteinyl-tRNA synthase (EC 2.9.1.2). Genes: HJG59_016288 (A0A7J8K034)
  O-phospho-L-seryl-tRNA(Sec) + selenophosphate + H2O = L-selenocysteinyl-tRNA(Sec) + 2 phosphate [RHEA:25041]

Pathway: selenocysteinyl-tRNA(Sec) biosynthesis (aminoacyl-trna biosynthesis) in Molossus molossus.
